AGORA2 Weissella paramesenteroides ATCC 33313: Pyrimidine catabolism
Organism: Weissella paramesenteroides ATCC 33313
5 reactions and 4 genes.

reaction | equation | compartment | EC | gene rule | PMID
Cytosine Deaminase | cytosine + H2O + H+ -> Ammonium + uracil | cytosol | 3.5.4.1 | 585506.3.peg.1667 | -
dCMP deaminase irreversible | dCMP + H2O + H+ -> dUMP + Ammonium | cytosol | - | 585506.3.peg.1892 | -
NAD dependent dihydoorotic acid dehydrogenase | (S)-dihydroorotate + NAD+ -> H+ + NADH + Orotate | cytosol | - | 585506.3.774_11.peg | -
DUTP Diphosphatase | dUTP + H2O -> dUMP + H+ + Diphosphate | cytosol | 3.6.1.-, 3.6.1.23, 3.6.1.9 | 585506.3.peg.683 | -
5-Methylcytosine aminohydrolase | 5-Methylcytosine + H2O + H+ -> Ammonium + Thymine | cytosol | 3.5.4.1 | 585506.3.peg.1667 | -

Genes: 585506.3.peg.1667, 585506.3.peg.1892, 585506.3.774_11.peg, 585506.3.peg.683